L-threonine degradation via oxydo-reductase pathway in Legionella tucsonensis

Class: Amino-acid degradation. Proteins placed by automatic annotation (unreviewed entries).

Sub-pathway: glycine from L-threonine
Step 1 of 2: L-threonine 3-dehydrogenase (EC 1.1.1.103). Genes: tdh (Ltuc_0574, A0A0W0ZU63)
  L-threonine + NAD(+) = (2S)-2-amino-3-oxobutanoate + NADH + H(+) [RHEA:13161]
Step 2 of 2: glycine C-acetyltransferase (EC 2.3.1.29). Genes: kbl (Ltuc_0573, A0A0W0ZUX3)
  glycine + acetyl-CoA = (2S)-2-amino-3-oxobutanoate + CoA [RHEA:20736]
